16bestgem Chordaria linearis: mannitol cycle
Organism: Chordaria linearis
3 reactions and 6 genes.

reaction | equation | compartment | EC | gene rule | PMID
D-Mannitol:NAD+ 2-oxidoreductase | NAD+ + D-mannitol -> keto-D-fructose + NADH + H+ | cytosol | - | (C_linearis_contig23_5910_1) or (C_linearis_contig58_12814_1) | -
RXN-14515 | keto-D-fructose -> β-D-fructofuranose | cytosol | - | - | -
ATP:D-fructose 6-phosphotransferase | β-D-fructofuranose + ATP -> H+ + β-D-fructofuranose 6-phosphate + ADP | cytosol | - | (C_linearis_contig17_3998_1) or (C_linearis_contig3_7638_1) or (C_linearis_contig43_10630_1) or (C_linearis_contig67_13999_1) | -

Genes: C_linearis_contig17_3998_1, C_linearis_contig3_7638_1, C_linearis_contig43_10630_1, C_linearis_contig67_13999_1, C_linearis_contig23_5910_1, C_linearis_contig58_12814_1